# lethal congenital contracture syndrome 8

Organism: Mus musculus
Source: Rat Genome Database disease ontology annotations
Evidence codes: ISO sequence orthology

A lethal congenital contracture syndrome characterized by congenital distal joint contractures, reduced fetal movements, and severe motor paralysis leading to death early in the neonatal period that has material basis in homozygous or compound heterozygous mutation in the ADCY6 gene on chromosome 12q13.

Genes annotated directly (1):
- Adcy6 (adenylate cyclase 6): ISO from OMIM; ISO from ClinVar PMID:25741868

Identifier: DOID:0061264
Synonyms: ADCY6-RELATED CONDITION; LCCS8
Parent terms: is a lethal congenital contracture syndrome
